# Fatty acid biosynthesis - Marivirga salinarum
KEGG pathway msaa00061
Organism: Marivirga salinarum (Prokaryotes > Bacteria > Bacteroidota > Marivirga)
Projected from a reference pathway through KEGG orthologs, so not all of it need apply to this organism.
Only part of this genome's gene assignments is listed here.
Class: Metabolism > Lipid metabolism

Fatty acid biosynthesis, elongation (module M00083, complete in this genome):
Step 1: Acetyl-[acyl-carrier protein] + Malonyl-[acyl-carrier protein] => Acetoacetyl-[acp]. Acetyl-[acyl-carrier protein] + Malonyl-[acyl-carrier protein] <=> Acetoacetyl-[acp] + CO2 + Acyl-carrier protein (R04355, EC 2.3.1.179). Catalysed by 3-oxoacyl-[acyl-carrier-protein] synthase II: fabF (QYS49_13735).
Step 2: Acetoacetyl-[acp] <=> (3R)-3-Hydroxybutanoyl-[acyl-carrier protein]. (3R)-3-Hydroxybutanoyl-[acyl-carrier protein] + NADP+ <=> Acetoacetyl-[acp] + NADPH + H+ (R04533, EC 1.1.1.100). Catalysed by 3-oxoacyl-[acyl-carrier protein] reductase: fabG (QYS49_28800).
Step 3: (3R)-3-Hydroxybutanoyl-[acyl-carrier protein] <=> But-2-enoyl-[acyl-carrier protein]. (3R)-3-Hydroxybutanoyl-[acyl-carrier protein] <=> But-2-enoyl-[acyl-carrier protein] + H2O (R04428, EC 4.2.1.59). Catalysed by UDP-3-O-[3-hydroxymyristoyl] N-acetylglucosamine deacetylase / 3-hydroxyacyl-[acyl-carrier-protein] dehydratase: QYS49_35445.
Step 4: But-2-enoyl-[acyl-carrier protein] <=> Butyryl-[acp]. Reaction R04429 or R04430.
Step 5: Butyryl-[acp] + Malonyl-[acyl-carrier protein] => 3-Oxohexanoyl-[acp]. Butyryl-[acp] + Malonyl-[acyl-carrier protein] <=> 3-Oxohexanoyl-[acp] + CO2 + Acyl-carrier protein (R04952, EC 2.3.1.179). Catalysed by 3-oxoacyl-[acyl-carrier-protein] synthase II: fabF.
Step 6: 3-Oxohexanoyl-[acp] <=> (3R)-3-Hydroxyhexanoyl-[acyl-carrier protein]. (3R)-3-Hydroxyhexanoyl-[acyl-carrier protein] + NADP+ <=> 3-Oxohexanoyl-[acp] + NADPH + H+ (R04953, EC 1.1.1.100). Catalysed by 3-oxoacyl-[acyl-carrier protein] reductase: fabG.
Step 7: (3R)-3-Hydroxyhexanoyl-[acyl-carrier protein] <=> trans-Hex-2-enoyl-[acp]. (3R)-3-Hydroxyhexanoyl-[acyl-carrier protein] <=> trans-Hex-2-enoyl-[acp] + H2O (R04954, EC 4.2.1.59). Catalysed by UDP-3-O-[3-hydroxymyristoyl] N-acetylglucosamine deacetylase / 3-hydroxyacyl-[acyl-carrier-protein] dehydratase: QYS49_35445.
Step 8: trans-Hex-2-enoyl-[acp] <=> Hexanoyl-[acp]. Reaction R04955 or R04956.
Step 9: Hexanoyl-[acp] + Malonyl-[acyl-carrier protein] => 3-Oxooctanoyl-[acp]. Hexanoyl-[acp] + Malonyl-[acyl-carrier protein] <=> 3-Oxooctanoyl-[acp] + CO2 + Acyl-carrier protein (R04957, EC 2.3.1.179). Catalysed by 3-oxoacyl-[acyl-carrier-protein] synthase II: fabF.
Step 10: 3-Oxooctanoyl-[acp] <=> (3R)-3-Hydroxyoctanoyl-[acyl-carrier protein]. (3R)-3-Hydroxyoctanoyl-[acyl-carrier protein] + NADP+ <=> 3-Oxooctanoyl-[acp] + NADPH + H+ (R04536, EC 1.1.1.100). Catalysed by 3-oxoacyl-[acyl-carrier protein] reductase: fabG.
Step 11: (3R)-3-Hydroxyoctanoyl-[acyl-carrier protein] <=> trans-Oct-2-enoyl-[acp]. (3R)-3-Hydroxyoctanoyl-[acyl-carrier protein] <=> trans-Oct-2-enoyl-[acp] + H2O (R04537, EC 4.2.1.59). Catalysed by UDP-3-O-[3-hydroxymyristoyl] N-acetylglucosamine deacetylase / 3-hydroxyacyl-[acyl-carrier-protein] dehydratase: QYS49_35445.
Step 12: trans-Oct-2-enoyl-[acp] <=> Octanoyl-[acp]. Reaction R04958 or R04959.
Step 13: Octanoyl-[acp] + Malonyl-[acyl-carrier protein] => 3-Oxodecanoyl-[acp]. Octanoyl-[acp] + Malonyl-[acyl-carrier protein] <=> 3-Oxodecanoyl-[acp] + CO2 + Acyl-carrier protein (R04960, EC 2.3.1.179). Catalysed by 3-oxoacyl-[acyl-carrier-protein] synthase II: fabF.
Step 14: 3-Oxodecanoyl-[acp] <=> (3R)-3-Hydroxydecanoyl-[acyl-carrier protein]. (3R)-3-Hydroxydecanoyl-[acyl-carrier protein] + NADP+ <=> 3-Oxodecanoyl-[acp] + NADPH (R04534, EC 1.1.1.100). Catalysed by 3-oxoacyl-[acyl-carrier protein] reductase: fabG.
Step 15: (3R)-3-Hydroxydecanoyl-[acyl-carrier protein] <=> trans-Dec-2-enoyl-[acp]. (3R)-3-Hydroxydecanoyl-[acyl-carrier protein] <=> trans-Dec-2-enoyl-[acp] + H2O (R04535, EC 4.2.1.59). Catalysed by UDP-3-O-[3-hydroxymyristoyl] N-acetylglucosamine deacetylase / 3-hydroxyacyl-[acyl-carrier-protein] dehydratase: QYS49_35445.
Step 16: trans-Dec-2-enoyl-[acp] <=> Decanoyl-[acp]. Reaction R04961 or R04962.
Step 17: Decanoyl-[acp] + Malonyl-[acyl-carrier protein] => 3-Oxododecanoyl-[acp]. Decanoyl-[acp] + Malonyl-[acyl-carrier protein] <=> 3-Oxododecanoyl-[acp] + CO2 + Acyl-carrier protein (R04963, EC 2.3.1.179). Catalysed by 3-oxoacyl-[acyl-carrier-protein] synthase II: fabF.
Step 18: 3-Oxododecanoyl-[acp] <=> (3R)-3-Hydroxydodecanoyl-[acyl-carrier protein]. (3R)-3-Hydroxydodecanoyl-[acyl-carrier protein] + NADP+ <=> 3-Oxododecanoyl-[acp] + NADPH + H+ (R04964, EC 1.1.1.100). Catalysed by 3-oxoacyl-[acyl-carrier protein] reductase: fabG.
Step 19: (3R)-3-Hydroxydodecanoyl-[acyl-carrier protein] <=> trans-Dodec-2-enoyl-[acp]. (3R)-3-Hydroxydodecanoyl-[acyl-carrier protein] <=> trans-Dodec-2-enoyl-[acp] + H2O (R04965, EC 4.2.1.59). Catalysed by UDP-3-O-[3-hydroxymyristoyl] N-acetylglucosamine deacetylase / 3-hydroxyacyl-[acyl-carrier-protein] dehydratase: QYS49_35445.
Step 20: trans-Dodec-2-enoyl-[acp] <=> Dodecanoyl-[acyl-carrier protein]. Reaction R04724 or R04725.
Step 21: Dodecanoyl-[acyl-carrier protein] + Malonyl-[acyl-carrier protein] => 3-Oxotetradecanoyl-[acp]. Dodecanoyl-[acyl-carrier protein] + Malonyl-[acyl-carrier protein] <=> 3-Oxotetradecanoyl-[acp] + CO2 + Acyl-carrier protein (R04726, EC 2.3.1.179). Catalysed by 3-oxoacyl-[acyl-carrier-protein] synthase II: fabF.
Step 22: 3-Oxotetradecanoyl-[acp] <=> (3R)-3-Hydroxytetradecanoyl-[acyl-carrier protein]. (3R)-3-Hydroxytetradecanoyl-[acyl-carrier protein] + NADP+ <=> 3-Oxotetradecanoyl-[acp] + NADPH + H+ (R04566, EC 1.1.1.100). Catalysed by 3-oxoacyl-[acyl-carrier protein] reductase: fabG.
Step 23: (3R)-3-Hydroxytetradecanoyl-[acyl-carrier protein] <=> trans-Tetradec-2-enoyl-[acp]. (3R)-3-Hydroxytetradecanoyl-[acyl-carrier protein] <=> trans-Tetradec-2-enoyl-[acp] + H2O (R04568, EC 4.2.1.59). Catalysed by UDP-3-O-[3-hydroxymyristoyl] N-acetylglucosamine deacetylase / 3-hydroxyacyl-[acyl-carrier-protein] dehydratase: QYS49_35445.
Step 24: trans-Tetradec-2-enoyl-[acp] <=> Tetradecanoyl-[acp]. Reaction R04966 or R04967.
Step 25: Tetradecanoyl-[acp] + Malonyl-[acyl-carrier protein] => 3-Oxohexadecanoyl-[acp]. Tetradecanoyl-[acp] + Malonyl-[acyl-carrier protein] <=> 3-Oxohexadecanoyl-[acp] + CO2 + Acyl-carrier protein (R04968, EC 2.3.1.179). Catalysed by 3-oxoacyl-[acyl-carrier-protein] synthase II: fabF.
Step 26: 3-Oxohexadecanoyl-[acp] <=> (3R)-3-Hydroxypalmitoyl-[acyl-carrier protein]. (3R)-3-Hydroxypalmitoyl-[acyl-carrier protein] + NADP+ <=> 3-Oxohexadecanoyl-[acp] + NADPH + H+ (R04543, EC 1.1.1.100). Catalysed by 3-oxoacyl-[acyl-carrier protein] reductase: fabG.
Step 27: (3R)-3-Hydroxypalmitoyl-[acyl-carrier protein] <=> trans-Hexadec-2-enoyl-[acp]. (3R)-3-Hydroxypalmitoyl-[acyl-carrier protein] <=> trans-Hexadec-2-enoyl-[acp] + H2O (R04544, EC 4.2.1.59). Catalysed by UDP-3-O-[3-hydroxymyristoyl] N-acetylglucosamine deacetylase / 3-hydroxyacyl-[acyl-carrier-protein] dehydratase: QYS49_35445.
Step 28: trans-Hexadec-2-enoyl-[acp] <=> Hexadecanoyl-[acp]. Reaction R04969 or R04970.

Further reactions:
* Acetyl-CoA <=> Malonyl-CoA. ATP + Acetyl-CoA + HCO3- <=> ADP + Orthophosphate + Malonyl-CoA (R00742, EC 6.4.1.2). Catalysed by acetyl-CoA carboxylase, biotin carboxylase subunit: accC (QYS49_12140), accC (QYS49_30785); acetyl-CoA carboxylase carboxyl transferase subunit beta: accD (QYS49_10405); acetyl-CoA carboxylase biotin carboxyl carrier protein: accB (QYS49_12135).
* Malonyl-CoA => Malonyl-[acyl-carrier protein]. Malonyl-CoA + Acyl-carrier protein <=> CoA + Malonyl-[acyl-carrier protein] (R01626, EC 2.3.1.39). Catalysed by [acyl-carrier-protein] S-malonyltransferase: fabD (QYS49_12550).
* Hexadecanoic acid => Palmitoyl-CoA. ATP + Hexadecanoic acid + CoA <=> AMP + Palmitoyl-CoA + Diphosphate (R01280, EC 6.2.1.3). Catalysed by long-chain-fatty-acid---CoA ligase: QYS49_04230.
* Acyl-[acyl-carrier protein] + Malonyl-[acyl-carrier protein] => 3-Oxoacyl-[acyl-carrier protein]. Acyl-[acyl-carrier protein] + Malonyl-[acyl-carrier protein] <=> 3-Oxoacyl-[acyl-carrier protein] + CO2 + Acyl-carrier protein (R02768, EC 2.3.1.179). Catalysed by 3-oxoacyl-[acyl-carrier-protein] synthase II: fabF.
* 3-Oxoacyl-[acyl-carrier protein] <=> (3R)-3-Hydroxyacyl-[acyl-carrier protein]. (3R)-3-Hydroxyacyl-[acyl-carrier protein] + NADP+ <=> 3-Oxoacyl-[acyl-carrier protein] + NADPH + H+ (R02767, EC 1.1.1.100). Catalysed by 3-oxoacyl-[acyl-carrier protein] reductase: fabG.
* (3R)-3-Hydroxyacyl-[acyl-carrier protein] <=> trans-2,3-Dehydroacyl-[acyl-carrier protein]. (3R)-3-Hydroxyacyl-[acyl-carrier protein] <=> trans-2,3-Dehydroacyl-[acyl-carrier protein] + H2O (R10208, EC 4.2.1.59). Catalysed by UDP-3-O-[3-hydroxymyristoyl] N-acetylglucosamine deacetylase / 3-hydroxyacyl-[acyl-carrier-protein] dehydratase: QYS49_35445.
* Hexadecanoyl-[acp] + Malonyl-[acyl-carrier protein] => 3-Oxostearoyl-[acp]. Hexadecanoyl-[acp] + Malonyl-[acyl-carrier protein] <=> 3-Oxostearoyl-[acp] + Acyl-carrier protein + CO2 (R07762, EC 2.3.1.179). Catalysed by 3-oxoacyl-[acyl-carrier-protein] synthase II: fabF.
* 3-Oxostearoyl-[acp] <=> (3R)-3-Hydroxyoctadecanoyl-[acyl-carrier protein]. 3-Oxostearoyl-[acp] + NADPH + H+ <=> (3R)-3-Hydroxyoctadecanoyl-[acyl-carrier protein] + NADP+ (R07763, EC 1.1.1.100). Catalysed by 3-oxoacyl-[acyl-carrier protein] reductase: fabG.
* Long-chain fatty acid => Long-chain acyl-CoA. ATP + Long-chain fatty acid + CoA <=> AMP + Diphosphate + Long-chain acyl-CoA (R00390, EC 6.2.1.3). Catalysed by long-chain-fatty-acid---CoA ligase: QYS49_04230.

Modules complete in this genome:
* beta-Oxidation, acyl-CoA synthesis (M00086)
* Fatty acid biosynthesis, elongation (M00083)
